Organism: Trifolium pratense
Source: MapMan bin assignment (PLAZA 5.0)

Cohesin regulator complex (13):
TPR.G1242, TPR.G1293, TPR.G13306, TPR.G13308, TPR.G17841, TPR.G22749, TPR.G23973, TPR.G24001, TPR.G25337, TPR.G25338, TPR.G32282, TPR.G38315, TPR.G38454

Cohesin loading (5):
TPR.G10018, TPR.G15403, TPR.G30761, TPR.G32121, TPR.G32138

Cohesin establishment (17):
TPR.G12054, TPR.G17534, TPR.G7497, TPR.G8250, TPR.G165, TPR.G742, TPR.G25834, TPR.G38846, TPR.G6661, TPR.G33838, TPR.G25501, TPR.G20, TPR.G5976, TPR.G38929, TPR.G38290, TPR.G37223, TPR.G38768

Cohesin dissociation (4):
TPR.G2149 TPR.G37751 TPR.G36829 TPR.G19359

Spindle assembly checkpoint machinery (12):
TPR.G8515, TPR.G30153, TPR.G5949, TPR.G24027, TPR.G25784, TPR.G22378, TPR.G30287, TPR.G22340, TPR.G22441, TPR.G17616, TPR.G30295, TPR.G8288

II spindle orientation (2):
TPR.G25285 TPR.G26007

MapMan bin: Cell cycle organisation > mitosis and meiosis > sister chromatid separation
Identifier: 13.3.4
Parent bin: Cell cycle organisation > mitosis and meiosis
Child terms with annotated genes: Cell cycle organisation > mitosis and meiosis > sister chromatid separation > cohesin regulator complex (13); Cell cycle organisation > mitosis and meiosis > sister chromatid separation > cohesin loading (5); Cell cycle organisation > mitosis and meiosis > sister chromatid separation > cohesin establishment (17); Cell cycle organisation > mitosis and meiosis > sister chromatid separation > cohesin dissociation (4); Cell cycle organisation > mitosis and meiosis > sister chromatid separation > spindle assembly checkpoint machinery (12); Cell cycle organisation > mitosis and meiosis > sister chromatid separation > meiosis II spindle orientation (2)
